L-histidine biosynthesis in Hankyongella ginsenosidimutans

Class: Amino-acid biosynthesis. Proteins placed by automatic annotation (unreviewed entries).

Sub-pathway: L-histidine from 5-phospho-alpha-D-ribose 1-diphosphate
Step 2 of 9: phosphoribosyl-ATP diphosphatase (EC 3.6.1.31). Genes: hisE (E6W36_06860, A0A4D7C7S5)
  1-(5-phospho-beta-D-ribosyl)-ATP + H2O = 1-(5-phospho-beta-D-ribosyl)-5'-AMP + diphosphate + H(+) [RHEA:22828]
Step 3 of 9: phosphoribosyl-AMP cyclohydrolase (EC 3.5.4.19); phosphoribosyl-ATP diphosphatase (EC 3.6.1.31). Genes: hisI (E6W36_15520, A0A4D7C881)
  1-(5-phospho-beta-D-ribosyl)-5'-AMP + H2O = 1-(5-phospho-beta-D-ribosyl)-5-[(5-phospho-beta-D-ribosylamino)methylideneamino]imidazole-4-carboxamide [RHEA:20049]
  1-(5-phospho-beta-D-ribosyl)-ATP + H2O = 1-(5-phospho-beta-D-ribosyl)-5'-AMP + diphosphate + H(+) [RHEA:22828]
Step 7 of 9: histidinol-phosphate transaminase (EC 2.6.1.9). Genes: hisC (E6W36_12945, A0A4D7C7M4)
  L-histidinol phosphate + 2-oxoglutarate = 3-(imidazol-4-yl)-2-oxopropyl phosphate + L-glutamate [RHEA:23744]
